Organism: Rattus norvegicus (translated from human by orthology)

Regulation collected from pathway and interaction resources:
- Signalling regulators without a cited paper, each activates [this gene product]: Ifng [Wang]
- Rel induces transcription of [this gene product] [ExTRI, NTNU.Curated; PMID 18715197]
- Rela induces transcription of [this gene product] [ExTRI, NTNU.Curated; PMID 14741045]
- Tp53 (Cellular tumor antigen p53) induces transcription of [this gene product] [ExTRI, NTNU.Curated; PMID 23727578]
- Yy1 induces transcription of [this gene product] [ExTRI, NTNU.Curated, TRRUST, DoRothEA confidence D; PMID 22162832]
- Binding partners, no direction known: [this gene product] [DIP, HINT, HPRD, IntAct, Lit-BM-17; PMID 16511497, 21151871, 22059445, 22607347, 38267655]; Gbp2 [HINT, IntAct; PMID 21151871, 33961781]; Gbp3 [HINT, IntAct; PMID 21151871, 33961781]; Gbp5 [HINT, IntAct; PMID 21151871, 33961781]

Target: Gbp1
Identifier: A0A8I6GE08